# Aminoacyl-tRNA biosynthesis - Vibrio rotiferianus
KEGG pathway vro00970
Organism: Vibrio rotiferianus (Prokaryotes > Bacteria > other Gammaproteobacteria > Vibrio)
Projected from a reference pathway through KEGG orthologs, so not all of it need apply to this organism.
Class: Genetic Information Processing > Translation

## Reactions
  L-Tyrosine => L-Tyrosyl-tRNA(Tyr). ATP + L-Tyrosine + tRNA(Tyr) <=> AMP + Diphosphate + L-Tyrosyl-tRNA(Tyr) (R02918, EC 6.1.1.1). Catalysed by tyrosyl-tRNA synthetase: BSZ04_06115, BSZ04_11145.
  L-Alanine => L-Alanyl-tRNA. ATP + L-Alanine + tRNA(Ala) <=> AMP + Diphosphate + L-Alanyl-tRNA (R03038, EC 6.1.1.7). Catalysed by alanyl-tRNA synthetase: BSZ04_10725, BSZ04_20395.
  L-Arginine => L-Arginyl-tRNA(Arg). ATP + L-Arginine + tRNA(Arg) <=> AMP + Diphosphate + L-Arginyl-tRNA(Arg) (R03646, EC 6.1.1.19). Catalysed by arginyl-tRNA synthetase: BSZ04_19095.
  L-Asparagine => L-Asparaginyl-tRNA(Asn). ATP + L-Asparagine + tRNA(Asn) <=> AMP + Diphosphate + L-Asparaginyl-tRNA(Asn) (R03648, EC 6.1.1.22). Catalysed by asparaginyl-tRNA synthetase: BSZ04_16965.
  L-Cysteine => L-Cysteinyl-tRNA(Cys). ATP + L-Cysteine + tRNA(Cys) <=> AMP + Diphosphate + L-Cysteinyl-tRNA(Cys) (R03650, EC 6.1.1.16). Catalysed by cysteinyl-tRNA synthetase: BSZ04_13590, BSZ04_15245.
  L-Glutamine => Glutaminyl-tRNA. ATP + L-Glutamine + tRNA(Gln) <=> AMP + Diphosphate + Glutaminyl-tRNA (R03652, EC 6.1.1.18). Catalysed by glutaminyl-tRNA synthetase: BSZ04_19240.
  Glycine => Glycyl-tRNA(Gly). ATP + Glycine + tRNA(Gly) <=> AMP + Diphosphate + Glycyl-tRNA(Gly) (R03654, EC 6.1.1.14). Catalysed by glycyl-tRNA synthetase alpha chain: BSZ04_23190; glycyl-tRNA synthetase beta chain: BSZ04_23195.
  L-Histidine => L-Histidyl-tRNA(His). ATP + L-Histidine + tRNA(His) <=> AMP + Diphosphate + L-Histidyl-tRNA(His) (R03655, EC 6.1.1.21). Catalysed by histidyl-tRNA synthetase: BSZ04_20415.
  L-Isoleucine => L-Isoleucyl-tRNA(Ile). ATP + L-Isoleucine + tRNA(Ile) <=> AMP + Diphosphate + L-Isoleucyl-tRNA(Ile) (R03656, EC 6.1.1.5). Catalysed by isoleucyl-tRNA synthetase: BSZ04_20835.
  L-Leucine => L-Leucyl-tRNA. ATP + L-Leucine + tRNA(Leu) <=> AMP + Diphosphate + L-Leucyl-tRNA (R03657, EC 6.1.1.4). Catalysed by leucyl-tRNA synthetase: BSZ04_19885.
  L-Lysine => L-Lysyl-tRNA. ATP + L-Lysine + tRNA(Lys) <=> AMP + Diphosphate + L-Lysyl-tRNA (R03658, EC 6.1.1.6). Catalysed by lysyl-tRNA synthetase, class II: BSZ04_20920.
  L-Methionine => L-Methionyl-tRNA. ATP + L-Methionine + tRNA(Met) <=> AMP + Diphosphate + L-Methionyl-tRNA (R03659, EC 6.1.1.10). Catalysed by methionyl-tRNA synthetase: metG (BSZ04_13140).
  L-Methionyl-tRNA + 10-Formyltetrahydrofolate <=> Tetrahydrofolate + N-Formylmethionyl-tRNA (R03940, EC 2.1.2.9). Catalysed by methionyl-tRNA formyltransferase: BSZ04_22330, BSZ04_23540.
  L-Phenylalanine => L-Phenylalanyl-tRNA(Phe). ATP + L-Phenylalanine + tRNA(Phe) <=> AMP + Diphosphate + L-Phenylalanyl-tRNA(Phe) (R03660, EC 6.1.1.20). Catalysed by phenylalanyl-tRNA synthetase alpha chain: BSZ04_14340; phenylalanyl-tRNA synthetase beta chain: BSZ04_14345.
  L-Proline => L-Prolyl-tRNA(Pro). ATP + L-Proline + tRNA(Pro) <=> AMP + Diphosphate + L-Prolyl-tRNA(Pro) (R03661, EC 6.1.1.15). Catalysed by prolyl-tRNA synthetase: BSZ04_11835.
  L-Serine => L-Seryl-tRNA(Ser). ATP + L-Serine + tRNA(Ser) <=> AMP + Diphosphate + L-Seryl-tRNA(Ser) (R03662, EC 6.1.1.11). Catalysed by seryl-tRNA synthetase: BSZ04_13400.
  L-Threonine => L-Threonyl-tRNA(Thr). ATP + L-Threonine + tRNA(Thr) <=> AMP + Diphosphate + L-Threonyl-tRNA(Thr) (R03663, EC 6.1.1.3). Catalysed by threonyl-tRNA synthetase: BSZ04_14280.
  L-Tryptophan => L-Tryptophanyl-tRNA(Trp). ATP + L-Tryptophan + tRNA(Trp) <=> AMP + Diphosphate + L-Tryptophanyl-tRNA(Trp) (R03664, EC 6.1.1.2). Catalysed by tryptophanyl-tRNA synthetase: BSZ04_09365, BSZ04_17645.
  L-Valine => L-Valyl-tRNA(Val). ATP + L-Valine + tRNA(Val) <=> AMP + Diphosphate + L-Valyl-tRNA(Val) (R03665, EC 6.1.1.9). Catalysed by valyl-tRNA synthetase: BSZ04_10160.
  L-Aspartate => L-Aspartyl-tRNA(Asp). tRNA(Asp) + L-Aspartate + ATP <=> L-Aspartyl-tRNA(Asp) + Diphosphate + AMP (R05577, EC 6.1.1.12). Catalysed by aspartyl-tRNA synthetase: BSZ04_17970.
  L-Glutamate => L-Glutamyl-tRNA(Glu). tRNA(Glu) + L-Glutamate + ATP <=> L-Glutamyl-tRNA(Glu) + Diphosphate + AMP (R05578, EC 6.1.1.17). Catalysed by glutamyl-tRNA synthetase: BSZ04_19605.
  L-Serine => L-Seryl-tRNA(Sec). ATP + L-Serine + tRNA(Sec) <=> AMP + Diphosphate + L-Seryl-tRNA(Sec) (R08218, EC 6.1.1.11). Catalysed by seryl-tRNA synthetase: BSZ04_13400.

## Other genes on the map
  BSZ04_05075: tRNA-Ala [K14218]
  BSZ04_08915: tRNA-Ala [K14218]
  BSZ04_10250: tRNA-Ala [K14218]
  BSZ04_20695: tRNA-Ala [K14218]
  BSZ04_23115: tRNA-Ala [K14218]
  BSZ04_23810: tRNA-Ala [K14218]
  BSZ04_24170: tRNA-Ala [K14218]
  BSZ04_10745: tRNA-Arg [K14219]
  BSZ04_10755: tRNA-Arg [K14219]
  BSZ04_10760: tRNA-Arg [K14219]
  BSZ04_10765: tRNA-Arg [K14219]
  BSZ04_10770: tRNA-Arg [K14219]
  BSZ04_10775: tRNA-Arg [K14219]
  BSZ04_10780: tRNA-Arg [K14219]
  BSZ04_10785: tRNA-Arg [K14219]
  BSZ04_18995: tRNA-Arg [K14219]
  BSZ04_19585: tRNA-Arg [K14219]
  BSZ04_23040: tRNA-Arg [K14219]
  BSZ04_10275: tRNA-Asn [K14220]
  BSZ04_10285: tRNA-Asn [K14220]
  BSZ04_10305: tRNA-Asn [K14220]
  BSZ04_10320: tRNA-Asn [K14220]
  BSZ04_12955: tRNA-Asn [K14220]
  BSZ04_09800: tRNA-Asp [K14221]
  BSZ04_10265: tRNA-Asp [K14221]
  BSZ04_20675: tRNA-Asp [K14221]
  BSZ04_23090: tRNA-Asp [K14221]
  BSZ04_23635: tRNA-Asp [K14221]
  BSZ04_24185: tRNA-Asp [K14221]
  BSZ04_07960: tRNA-Cys [K14222]
  BSZ04_08000: tRNA-Cys [K14222]
  BSZ04_08045: tRNA-Cys [K14222]
  BSZ04_08050: tRNA-Cys [K14222]
  BSZ04_17235: tRNA-Cys [K14222]
  BSZ04_19755: tRNA-Gln [K14223]
  BSZ04_19775: tRNA-Gln [K14223]
  BSZ04_19785: tRNA-Gln [K14223]
  BSZ04_19805: tRNA-Gln [K14223]
  BSZ04_19815: tRNA-Gln [K14223]
  BSZ04_19840: tRNA-Gln [K14223]
  BSZ04_05065: tRNA-Glu [K14224]
  BSZ04_09775: tRNA-Glu [K14224]
  BSZ04_20690: tRNA-Glu [K14224]
  BSZ04_23125: tRNA-Glu [K14224]
  BSZ04_23610: tRNA-Glu [K14224]
  BSZ04_24135: tRNA-Glu [K14224]
  BSZ04_00610: tRNA-Gly [K14225]
  BSZ04_07965: tRNA-Gly [K14225]
  BSZ04_09215: tRNA-Gly [K14225]
  BSZ04_09225: tRNA-Gly [K14225]
  BSZ04_09235: tRNA-Gly [K14225]
  BSZ04_09245: tRNA-Gly [K14225]
  BSZ04_09255: tRNA-Gly [K14225]
  BSZ04_09260: tRNA-Gly [K14225]
  BSZ04_09265: tRNA-Gly [K14225]
  BSZ04_09270: tRNA-Gly [K14225]
  BSZ04_17220: tRNA-Gly [K14225]
  BSZ04_17230: tRNA-Gly [K14225]
  BSZ04_24225: tRNA-Gly [K14225]
  BSZ04_23025: tRNA-His [K14226]
  BSZ04_23035: tRNA-His [K14226]
  BSZ04_08910: tRNA-Ile [K14227]
  BSZ04_10245: tRNA-Ile [K14227]
  BSZ04_23805: tRNA-Ile [K14227]
  BSZ04_24165: tRNA-Ile [K14227]
  BSZ04_05375: tRNA-Leu [K14228]
  BSZ04_07995: tRNA-Leu [K14228]
  BSZ04_08040: tRNA-Leu [K14228]
  BSZ04_10195: tRNA-Leu [K14228]
  BSZ04_11205: tRNA-Leu [K14228]
  BSZ04_17225: tRNA-Leu [K14228]
  BSZ04_19750: tRNA-Leu [K14228]
  BSZ04_19765: tRNA-Leu [K14228]
  BSZ04_19770: tRNA-Leu [K14228]
  BSZ04_19780: tRNA-Leu [K14228]
  BSZ04_19790: tRNA-Leu [K14228]
  BSZ04_19800: tRNA-Leu [K14228]
  BSZ04_19810: tRNA-Leu [K14228]
  BSZ04_19820: tRNA-Leu [K14228]
  BSZ04_19830: tRNA-Leu [K14228]
  BSZ04_19835: tRNA-Leu [K14228]
  BSZ04_19845: tRNA-Leu [K14228]
  BSZ04_05070: tRNA-Lys [K14229]
  BSZ04_23120: tRNA-Lys [K14229]
  BSZ04_23615: tRNA-Lys [K14229]
  BSZ04_24140: tRNA-Lys [K14229]
  BSZ04_09220: tRNA-Met [K14230]
  BSZ04_09230: tRNA-Met [K14230]
  BSZ04_09240: tRNA-Met [K14230]
  BSZ04_09250: tRNA-Met [K14230]
  BSZ04_09275: tRNA-Met [K14230]
  BSZ04_11210: tRNA-Met [K14230]
  BSZ04_19745: tRNA-Met [K14230]
  BSZ04_19760: tRNA-Met [K14230]
  BSZ04_19795: tRNA-Met [K14230]
  BSZ04_19825: tRNA-Met [K14230]
  BSZ04_21455: tRNA-Met [K14230]
  BSZ04_10295: tRNA-Phe [K14231]
  BSZ04_10310: tRNA-Phe [K14231]
  BSZ04_10325: tRNA-Phe [K14231]
  BSZ04_10335: tRNA-Phe [K14231]
  BSZ04_19655: tRNA-Pro [K14232]
  BSZ04_23020: tRNA-Pro [K14232]
  BSZ04_23030: tRNA-Pro [K14232]
  BSZ04_01250: tRNA-Ser [K14233]
  BSZ04_05095: tRNA-Ser [K14233]
  BSZ04_10740: tRNA-Ser [K14233]
  BSZ04_10750: tRNA-Ser [K14233]
  BSZ04_12800: tRNA-Ser [K14233]
  BSZ04_17825: tRNA-Ser [K14233]
  BSZ04_23825: tRNA-Ser [K14233]
  BSZ04_09790: tRNA-Thr [K14234]
  BSZ04_10280: tRNA-Thr [K14234]
  BSZ04_10290: tRNA-Thr [K14234]
  BSZ04_10315: tRNA-Thr [K14234]
  BSZ04_10330: tRNA-Thr [K14234]
  BSZ04_24215: tRNA-Thr [K14234]
  BSZ04_24230: tRNA-Thr [K14234]
  BSZ04_20670: tRNA-Trp [K14235]
  BSZ04_23085: tRNA-Trp [K14235]
  BSZ04_18485: tRNA-Tyr [K14236]
  BSZ04_18490: tRNA-Tyr [K14236]
  BSZ04_18495: tRNA-Tyr [K14236]
  BSZ04_18500: tRNA-Tyr [K14236]
  BSZ04_18505: tRNA-Tyr [K14236]
  BSZ04_18510: tRNA-Tyr [K14236]
  BSZ04_24220: tRNA-Tyr [K14236]
  BSZ04_05080: tRNA-Val [K14237]
  BSZ04_16400: tRNA-Val [K14237]
  BSZ04_16405: tRNA-Val [K14237]
  BSZ04_23110: tRNA-Val [K14237]
  BSZ04_23620: tRNA-Val [K14237]
  BSZ04_24145: tRNA-Val [K14237]
